Folate biosynthesis - Hydrogenovibrio marinus
KEGG pathway hmar00790
Organism: Hydrogenovibrio marinus (Prokaryotes > Bacteria > other Gammaproteobacteria > Hydrogenovibrio)
The steps and any description are KEGG's general ones. This genome's genes are matched to them by orthology.
Class: Metabolism > Metabolism of cofactors and vitamins

[PreQ1 biosynthesis, GTP => 7-Aminomethyl-7-deazaguanine (module M00988, complete in this genome)]
Step 1: GTP => Formamidopyrimidine nucleoside triphosphate. GTP + H2O <=> Formamidopyrimidine nucleoside triphosphate (R00428, EC 3.5.4.16). Catalysed by GTP cyclohydrolase IB: folE2 (HVMH_2000).
Step 2: Formamidopyrimidine nucleoside triphosphate => 2,5-Diaminopyrimidine nucleoside triphosphate. Formamidopyrimidine nucleoside triphosphate + H2O <=> 2,5-Diaminopyrimidine nucleoside triphosphate + Formate (R05046, EC 3.5.4.16). Catalysed by GTP cyclohydrolase IB: folE2.
Step 3: 2,5-Diaminopyrimidine nucleoside triphosphate <=> 2,5-Diamino-6-(5'-triphosphoryl-3',4'-trihydroxy-2'-oxopentyl)-amino-4-oxopyrimidine (R05048, EC 3.5.4.16). Catalysed by GTP cyclohydrolase IB: folE2.
Step 4: 2,5-Diamino-6-(5'-triphosphoryl-3',4'-trihydroxy-2'-oxopentyl)-amino-4-oxopyrimidine => 7,8-Dihydroneopterin 3'-triphosphate. 7,8-Dihydroneopterin 3'-triphosphate + H2O <=> 2,5-Diamino-6-(5'-triphosphoryl-3',4'-trihydroxy-2'-oxopentyl)-amino-4-oxopyrimidine (R04639, EC 3.5.4.16). Catalysed by GTP cyclohydrolase IB: folE2.
Step 5: 7,8-Dihydroneopterin 3'-triphosphate => 6-Carboxy-5,6,7,8-tetrahydropterin. 7,8-Dihydroneopterin 3'-triphosphate + H2O <=> 6-Carboxy-5,6,7,8-tetrahydropterin + Acetaldehyde + Triphosphate (R09959, EC 4.1.2.50). Catalysed by 6-pyruvoyltetrahydropterin/6-carboxytetrahydropterin synthase: HVMH_1445.
Step 6: 6-Carboxy-5,6,7,8-tetrahydropterin => 7-Carboxy-7-carbaguanine. 6-Carboxy-5,6,7,8-tetrahydropterin <=> 7-Carboxy-7-carbaguanine + Ammonia (R10002, EC 4.3.99.3). Catalysed by 7-carboxy-7-deazaguanine synthase: queE (HVMH_1598).
Step 7: 7-Carboxy-7-carbaguanine => 7-Cyano-7-carbaguanine. 2 ATP + Ammonia + 7-Carboxy-7-carbaguanine <=> 2 AMP + 2 Diphosphate + 7-Cyano-7-carbaguanine (R09978, EC 6.3.4.20). Catalysed by 7-cyano-7-deazaguanine synthase: queC (HVMH_0955).
Step 8: 7-Cyano-7-carbaguanine => 7-Aminomethyl-7-carbaguanine. 7-Aminomethyl-7-carbaguanine + 2 NADP+ <=> 7-Cyano-7-carbaguanine + 2 NADPH + 2 H+ (R07605, EC 1.7.1.13). Catalysed by 7-cyano-7-deazaguanine reductase: queF (HVMH_2289).

[Molybdenum cofactor biosynthesis, GTP => molybdenum cofactor (module M00880, complete in this genome)]
Step 1: GTP => (8S)-3',8-Cyclo-7,8-dihydroguanosine 5'-triphosphate. GTP + S-Adenosyl-L-methionine + Reduced acceptor <=> (8S)-3',8-Cyclo-7,8-dihydroguanosine 5'-triphosphate + 5'-Deoxyadenosine + L-Methionine + Acceptor (R09394, EC 4.1.99.22). Catalysed by GTP 3',8-cyclase: moaA (HVMH_0148).
Step 2: (8S)-3',8-Cyclo-7,8-dihydroguanosine 5'-triphosphate => Precursor Z. (8S)-3',8-Cyclo-7,8-dihydroguanosine 5'-triphosphate + H2O <=> Precursor Z + Diphosphate (R11372, EC 4.6.1.17). Catalysed by cyclic pyranopterin monophosphate synthase: moaC (HVMH_0144).
Step 3: Precursor Z => Molybdopterin. Precursor Z + 2 Thiocarboxy-[sulfur-carrier protein] <=> Molybdopterin + 2 Sulfur-carrier protein (R09395, EC 2.8.1.12). Catalysed by molybdopterin synthase catalytic subunit: moaE (HVMH_0146).
Step 4: Molybdopterin => Adenylated molybdopterin. ATP + Molybdopterin <=> Diphosphate + Adenylated molybdopterin (R09726, EC 2.7.7.75). Catalysed by molybdopterin adenylyltransferase: mogA (HVMH_1697).
Step 5: Adenylated molybdopterin => Molybdoenzyme molybdenum cofactor. Adenylated molybdopterin + Molybdate <=> Molybdoenzyme molybdenum cofactor + AMP + H2O (R09735, EC 2.10.1.1). Catalysed by molybdopterin molybdotransferase: moeA1 (HVMH_0145), HVMH_1538.

[Tetrahydrofolate biosynthesis, GTP => THF (module M00126, partly present)]
Step 1: GTP => Formamidopyrimidine nucleoside triphosphate. Reaction R00428 (folE2), as in step 1 of module M00988.
Step 2: Formamidopyrimidine nucleoside triphosphate => 2,5-Diaminopyrimidine nucleoside triphosphate. Reaction R05046 (folE2), as in step 2 of module M00988.
Step 3: 2,5-Diaminopyrimidine nucleoside triphosphate => 2,5-Diamino-6-(5'-triphosphoryl-3',4'-trihydroxy-2'-oxopentyl)-amino-4-oxopyrimidine. Reaction R05048 (folE2), as in step 3 of module M00988.
Step 4: 2,5-Diamino-6-(5'-triphosphoryl-3',4'-trihydroxy-2'-oxopentyl)-amino-4-oxopyrimidine => 7,8-Dihydroneopterin 3'-triphosphate. Reaction R04639 (folE2), as in step 4 of module M00988.
Step 5: 7,8-Dihydroneopterin 3'-triphosphate => Dihydroneopterin phosphate. Reaction R04638. No gene is listed for this step.
Step 6: Dihydroneopterin phosphate => 7,8-Dihydroneopterin. Reaction R04621. No gene is listed for this step.
Step 7: 7,8-Dihydroneopterin => 6-(Hydroxymethyl)-7,8-dihydropterin. 7,8-Dihydroneopterin <=> Glycolaldehyde + 6-(Hydroxymethyl)-7,8-dihydropterin (R03504, EC 4.1.2.25). Catalysed by 7,8-dihydroneopterin aldolase/epimerase/oxygenase: HVMH_0448.
Step 8: 6-(Hydroxymethyl)-7,8-dihydropterin => 6-Hydroxymethyl-7,8-dihydropterin diphosphate. ATP + 6-(Hydroxymethyl)-7,8-dihydropterin <=> AMP + 6-Hydroxymethyl-7,8-dihydropterin diphosphate (R03503, EC 2.7.6.3). Catalysed by 2-amino-4-hydroxy-6-hydroxymethyldihydropteridine diphosphokinase: folK (HVMH_1766).
Step 9: From the product of step 7: 6-(Hydroxymethyl)-7,8-dihydropterin => Dihydropteroate. 6-(Hydroxymethyl)-7,8-dihydropterin + 4-Aminobenzoate <=> Dihydropteroate + H2O (R03066, EC 2.5.1.15). Catalysed by dihydropteroate synthase: HVMH_1579.
Step 10: From the product of step 8: 6-Hydroxymethyl-7,8-dihydropterin diphosphate => Dihydropteroate. 6-Hydroxymethyl-7,8-dihydropterin diphosphate + 4-Aminobenzoate <=> Diphosphate + Dihydropteroate (R03067, EC 2.5.1.15). Catalysed by dihydropteroate synthase: HVMH_1579.
Step 11: Dihydropteroate => Dihydrofolate. ATP + Dihydropteroate + L-Glutamate <=> ADP + Orthophosphate + Dihydrofolate (R02237, EC 6.3.2.12, 6.3.2.17). Catalysed by dihydrofolate synthase / folylpolyglutamate synthase: folC (HVMH_1586).
Step 12: Dihydrofolate <=> Tetrahydrofolate. Tetrahydrofolate + NAD+ <=> Dihydrofolate + NADH + H+ (R00936, EC 1.5.1.3). Catalysed by dihydrofolate reductase: folA (HVMH_0709); dihydromonapterin reductase / dihydrofolate reductase: HVMH_1990. Alternatively: Tetrahydrofolate + NADP+ <=> Dihydrofolate + NADPH + H+ (R00939, EC 1.5.1.3). Catalysed by dihydrofolate reductase: folA; dihydromonapterin reductase / dihydrofolate reductase: HVMH_1990.

[Further reactions]
  GTP => 2,5-Diamino-6-(5-phospho-D-ribosylamino)pyrimidin-4(3H)-one. GTP + 4 H2O <=> Formate + 2,5-Diamino-6-(5-phospho-D-ribosylamino)pyrimidin-4(3H)-one + 2 Orthophosphate (R00425, EC 3.5.4.25). Catalysed by 3,4-dihydroxy 2-butanone 4-phosphate synthase / GTP cyclohydrolase II: ribB (HVMH_1453).
  7,8-Dihydroneopterin 3'-triphosphate => 6-Pyruvoyltetrahydropterin. 7,8-Dihydroneopterin 3'-triphosphate <=> 6-Pyruvoyltetrahydropterin + Triphosphate (R04286, EC 4.2.3.12). Catalysed by 6-pyruvoyltetrahydropterin/6-carboxytetrahydropterin synthase: HVMH_1445.
  7,8-Dihydroneopterin => 7,8-Dihydroxanthopterin. 7,8-Dihydroneopterin + Oxygen <=> 7,8-Dihydroxanthopterin + Formate + Glycolaldehyde (R11037, EC 1.13.11.81). Catalysed by 7,8-dihydroneopterin aldolase/epimerase/oxygenase: HVMH_0448.
  7,8-Dihydroneopterin <=> 7,8-Dihydromonapterin (R11073, EC 5.1.99.8). Catalysed by 7,8-dihydroneopterin aldolase/epimerase/oxygenase: HVMH_0448.
  7,8-Dihydromonapterin => 5,6,7,8-Tetrahydromonapterin. 5,6,7,8-Tetrahydromonapterin + NADP+ <=> 7,8-Dihydromonapterin + NADPH + H+ (R11019, EC 1.5.1.50). Catalysed by dihydromonapterin reductase / dihydrofolate reductase: HVMH_1990.
  Dihydrofolate <=> Folate. Dihydrofolate + NAD+ <=> Folate + NADH + H+ (R02235, EC 1.5.1.3). Catalysed by dihydrofolate reductase: folA.
  Folate => Tetrahydrofolate. Tetrahydrofolate + 2 NAD+ <=> Folate + 2 NADH + 2 H+ (R00937, EC 1.5.1.3). Catalysed by dihydrofolate reductase: folA.
  Tetrahydrofolate <=> THF-L-glutamate. ATP + Tetrahydrofolate + L-Glutamate <=> ADP + Orthophosphate + THF-L-glutamate (R00942, EC 6.3.2.17). Catalysed by dihydrofolate synthase / folylpolyglutamate synthase: folC.
  Folate => Tetrahydrofolate. Tetrahydrofolate + 2 NADP+ <=> Folate + 2 NADPH + 2 H+ (R00940, EC 1.5.1.3). Catalysed by dihydrofolate reductase: folA.
  Dihydrofolate <=> Folate. Dihydrofolate + NADP+ <=> Folate + NADPH + H+ (R02236, EC 1.5.1.3). Catalysed by dihydrofolate reductase: folA.
  4a-Hydroxytetrahydrobiopterin => Dihydrobiopterin. 4a-Hydroxytetrahydrobiopterin <=> Dihydrobiopterin + H2O (R04734, EC 4.2.1.96). Catalysed by 4a-hydroxytetrahydrobiopterin dehydratase: HVMH_0205, phhB (HVMH_1667).
  7,8-Dihydrobiopterin => Tetrahydrobiopterin. Tetrahydrobiopterin + NADP+ <=> 7,8-Dihydrobiopterin + NADPH + H+ (R11765, EC 1.5.1.3). Catalysed by dihydrofolate reductase: folA.
  Molybdoenzyme molybdenum cofactor => Guanylyl molybdenum cofactor. Molybdoenzyme molybdenum cofactor + GTP <=> Guanylyl molybdenum cofactor + Diphosphate (R11581, EC 2.7.7.77). Catalysed by molybdenum cofactor guanylyltransferase: mobA (HVMH_1537).
  4-Amino-4-deoxychorismate => 4-Aminobenzoate. 4-Amino-4-deoxychorismate <=> 4-Aminobenzoate + Pyruvate (R05553, EC 4.1.3.38). Catalysed by 4-amino-4-deoxychorismate lyase: pabC (HVMH_1625).
  Chorismate => 4-Amino-4-deoxychorismate. Chorismate + 2 L-Glutamine + H2O <=> 4-Amino-4-deoxychorismate + 2 L-Glutamate + Ammonia (R12939, EC 2.6.1.123). Catalysed by 4-amino-4-deoxychorismate synthase (2-amino-4-deoxychorismate-forming) component I: trpE (HVMH_1626).
  THF-polyglutamate <=> THF-polyglutamate. ATP + THF-polyglutamate(n) + L-Glutamate <=> ADP + Orthophosphate + THF-polyglutamate(n+1) (R04241, EC 6.3.2.17). Catalysed by dihydrofolate synthase / folylpolyglutamate synthase: folC.

[Modules complete in this genome]
  Molybdenum cofactor biosynthesis, GTP => molybdenum cofactor (M00880)
  PreQ1 biosynthesis, GTP => 7-Aminomethyl-7-deazaguanine (M00988)
